MapMan bin: Chromatin organisation > organelle machinery > plastid nucleoid-associated activities > DNA-binding factor (PEND)
Species: Cucumis sativus L.
Database: MapMan bin assignment (PLAZA 5.0)
Identifier: 12.6.2.1
Parent bin: Chromatin organisation > organelle machinery > plastid nucleoid-associated activities

Genes assigned to this bin (1):
- CsaV3_2G032770
